A KEGG organism pathway
Organism: Enterobacter pasteurii (Prokaryotes > Bacteria > Enterobacteria > Enterobacter)
Genes are placed on KEGG's reference pathway by orthology. The organism may not use every step.

Reaction sequence 1
Step 1: L-Aspartate => 4-Phospho-L-aspartate. ATP + L-Aspartate <=> ADP + 4-Phospho-L-aspartate (R00480, EC 2.7.2.4). Catalysed by aspartate kinase: lysC (HWQ17_11670); bifunctional aspartokinase / homoserine dehydrogenase 1: thrA (HWQ17_09265); bifunctional aspartokinase / homoserine dehydrogenase 2: HWQ17_13965.
Step 2: 4-Phospho-L-aspartate => L-Aspartate 4-semialdehyde. L-Aspartate 4-semialdehyde + Orthophosphate + NADP+ <=> 4-Phospho-L-aspartate + NADPH + H+ (R02291, EC 1.2.1.11). Catalysed by aspartate-semialdehyde dehydrogenase: asd (HWQ17_14900).
Step 3: L-Aspartate 4-semialdehyde <=> L-Homoserine. L-Homoserine + NAD+ <=> L-Aspartate 4-semialdehyde + NADH + H+ (R01773, EC 1.1.1.3). Catalysed by bifunctional aspartokinase / homoserine dehydrogenase 1: thrA; bifunctional aspartokinase / homoserine dehydrogenase 2: HWQ17_13965. Alternatively: L-Homoserine + NADP+ <=> L-Aspartate 4-semialdehyde + NADPH + H+ (R01775, EC 1.1.1.3). Catalysed by bifunctional aspartokinase / homoserine dehydrogenase 1: thrA; bifunctional aspartokinase / homoserine dehydrogenase 2: HWQ17_13965.
Step 4: L-Homoserine => O-Phospho-L-homoserine. ATP + L-Homoserine <=> ADP + O-Phospho-L-homoserine (R01771, EC 2.7.1.39). Catalysed by homoserine kinase: thrB (HWQ17_09260).
Step 5: O-Phospho-L-homoserine => L-Threonine. O-Phospho-L-homoserine + H2O <=> L-Threonine + Orthophosphate (R01466, EC 4.2.3.1). Catalysed by threonine synthase: thrC (HWQ17_09255).

Reaction sequence 2
Step 1: 3-Phospho-D-glycerate <=> 3-Phosphonooxypyruvate. 3-Phospho-D-glycerate + NAD+ <=> 3-Phosphonooxypyruvate + NADH + H+ (R01513, EC 1.1.1.95). Catalysed by D-3-phosphoglycerate dehydrogenase / 2-oxoglutarate reductase: HWQ17_14575, serA (HWQ17_17500).
Step 2: 3-Phosphonooxypyruvate <=> O-Phospho-L-serine. O-Phospho-L-serine + 2-Oxoglutarate <=> 3-Phosphonooxypyruvate + L-Glutamate (R04173, EC 2.6.1.52). Catalysed by phosphoserine aminotransferase: serC (HWQ17_05125).
Step 3: O-Phospho-L-serine => L-Serine. O-Phospho-L-serine + H2O <=> L-Serine + Orthophosphate (R00582, EC 3.1.3.3). Catalysed by phosphoserine phosphatase: serB (HWQ17_09350).

Reaction sequence 3
Step 1: Choline => Betaine aldehyde. Choline + Acceptor <=> Betaine aldehyde + Reduced acceptor (R01025, EC 1.1.99.1). Catalysed by choline dehydrogenase: betA (HWQ17_06895).
Step 2: Betaine aldehyde => Betaine. Betaine aldehyde + NAD+ + H2O <=> Betaine + NADH + 2 H+ (R02565, EC 1.2.1.8). Catalysed by betaine-aldehyde dehydrogenase: betB (HWQ17_06890). Alternatively: Betaine aldehyde + NADP+ + H2O <=> Betaine + NADPH + 2 H+ (R02566, EC 1.2.1.8). Catalysed by betaine-aldehyde dehydrogenase: betB.

Reaction sequence 4
Step 1: Glycine + Lipoylprotein <=> [Protein]-S8-aminomethyldihydrolipoyllysine + CO2 (R03425, EC 1.4.4.2). Catalysed by glycine cleavage system P protein (glycine dehydrogenase): gcvP (HWQ17_17550).
Step 2: [Protein]-S8-aminomethyldihydrolipoyllysine + Tetrahydrofolate <=> Dihydrolipoylprotein + 5,10-Methylenetetrahydrofolate + Ammonia (R04125, EC 2.1.2.10). Catalysed by glycine cleavage system T protein (aminomethyltransferase): gcvT (HWQ17_17540).
Step 3: Dihydrolipoylprotein => Lipoylprotein. Dihydrolipoylprotein + NAD+ <=> Lipoylprotein + NADH + H+ (R03815, EC 1.8.1.4). Catalysed by dihydrolipoyl dehydrogenase: lpdA (HWQ17_08770).
Step 4: From the substrate of step 2: Glycine + Tetrahydrofolate => Ammonia + 5,10-Methylenetetrahydrofolate. Glycine + Tetrahydrofolate + NAD+ <=> 5,10-Methylenetetrahydrofolate + Ammonia + CO2 + NADH + H+ (R01221, EC 1.4.1.27). Catalysed by glycine cleavage system P protein (glycine dehydrogenase): gcvP; dihydrolipoyl dehydrogenase: lpdA; glycine cleavage system T protein (aminomethyltransferase): gcvT; glycine cleavage system H protein: gcvH (HWQ17_17545).

Reaction sequence 5
Step 1: L-Serine + L-Homocysteine => L-Cystathionine. L-Serine + L-Homocysteine <=> L-Cystathionine + H2O (R01290, EC 4.2.1.22). Catalysed by cystathionine beta-synthase: HWQ17_03325.
Step 2: L-Cystathionine <=> L-Cysteine. L-Cystathionine + H2O <=> L-Cysteine + Ammonia + 2-Oxobutanoate (R01001, EC 4.4.1.1). Catalysed by cystathionine gamma-lyase: HWQ17_03330.

Further reactions
  L-Aspartate 4-semialdehyde => L-2,4-Diaminobutanoate. L-Glutamate + L-Aspartate 4-semialdehyde <=> 2-Oxoglutarate + L-2,4-Diaminobutanoate (R06977, EC 2.6.1.76). Catalysed by diaminobutyrate-2-oxoglutarate transaminase: HWQ17_21025.
  Glycine <=> L-Serine. 5,10-Methylenetetrahydrofolate + Glycine + H2O <=> Tetrahydrofolate + L-Serine (R00945, EC 2.1.2.1). Catalysed by glycine hydroxymethyltransferase: HWQ17_19355.
  L-Serine => Pyruvate. L-Serine <=> Pyruvate + Ammonia (R00220, EC 4.3.1.17, 4.3.1.19). Catalysed by L-serine dehydratase: HWQ17_18060, sdaA (HWQ17_22485); threonine dehydratase: ilvA (HWQ17_14160), tdcB (HWQ17_16375).
  L-2,4-Diaminobutanoate => 1,3-Diaminopropane. L-2,4-Diaminobutanoate <=> 1,3-Diaminopropane + CO2 (R07650, EC 4.1.1.86). Catalysed by L-2,4-diaminobutyrate decarboxylase: HWQ17_21020.
  L-Threonine <=> Glycine. L-Threonine <=> Glycine + Acetaldehyde (R00751, EC 4.1.2.48). Catalysed by threonine aldolase: ltaE (HWQ17_05295).
  Glycine <=> L-2-Amino-3-oxobutanoic acid. Acetyl-CoA + Glycine <=> CoA + L-2-Amino-3-oxobutanoic acid (R00371, EC 2.3.1.29). Catalysed by glycine C-acetyltransferase: kbl (HWQ17_12365).
  Aminoacetone => Methylglyoxal. Aminoacetone + H2O + Oxygen <=> Methylglyoxal + Ammonia + Hydrogen peroxide (R02529, EC 1.4.3.21). Catalysed by primary-amine oxidase: tynA (HWQ17_02390).
  Glycine <=> L-Allothreonine. L-Allothreonine <=> Glycine + Acetaldehyde (R06171, EC 4.1.2.48). Catalysed by threonine aldolase: ltaE.
  L-Allothreonine => L-2-Amino-3-oxobutanoic acid. L-Allothreonine + NADP+ <=> L-2-Amino-3-oxobutanoic acid + NADPH + H+ (R10851, EC 1.1.1.381). Catalysed by 3-hydroxy acid dehydrogenase / malonic semialdehyde reductase: ydfG (HWQ17_02575).
  L-Threonine => 2-Oxobutanoate. L-Threonine <=> 2-Oxobutanoate + Ammonia (R00996, EC 4.3.1.19). Catalysed by threonine dehydratase: ilvA, tdcB.
  L-Threonine => L-2-Amino-3-oxobutanoic acid. L-Threonine + NAD+ <=> L-2-Amino-3-oxobutanoic acid + NADH + H+ (R01465, EC 1.1.1.103). Catalysed by threonine 3-dehydrogenase: tdh (HWQ17_12360).
  L-Serine <=> D-Serine (R00589, EC 5.1.1.10). Catalysed by amino-acid racemase: HWQ17_17850.
  D-Serine <=> Pyruvate. D-Serine <=> Pyruvate + Ammonia (R00221, EC 4.3.1.18). Catalysed by D-serine dehydratase: dsdA (HWQ17_13200).
  L-Serine => L-Cysteine. L-Serine + Hydrogen sulfide <=> L-Cysteine + H2O (R00891, EC 4.2.1.22). Catalysed by cystathionine beta-synthase: HWQ17_03325.
  L-Serine => Phosphatidylserine. CDP-diacylglycerol + L-Serine <=> CMP + Phosphatidylserine (R01800, EC 2.7.8.8). Catalysed by CDP-diacylglycerol---serine O-phosphatidyltransferase: pssA (HWQ17_19180).
  L-Serine => L-Tryptophan. L-Serine + Indoleglycerol phosphate <=> L-Tryptophan + D-Glyceraldehyde 3-phosphate + H2O (R02722, EC 4.2.1.20). Catalysed by tryptophan synthase alpha chain: trpA (HWQ17_00600); tryptophan synthase beta chain: trpB (HWQ17_00605).
  D-Glycerate <=> Hydroxypyruvate. D-Glycerate + NAD+ <=> Hydroxypyruvate + NADH + H+ (R01388, EC 1.1.1.81). Catalysed by glyoxylate/hydroxypyruvate/2-ketogluconate reductase: ghrB (HWQ17_11995); glyoxylate/hydroxypyruvate reductase: ghrA (HWQ17_04495).
  D-Glycerate <=> Hydroxypyruvate. D-Glycerate + NADP+ <=> Hydroxypyruvate + NADPH + H+ (R01392, EC 1.1.1.79, 1.1.1.81). Catalysed by glyoxylate/hydroxypyruvate/2-ketogluconate reductase: ghrB; glyoxylate/hydroxypyruvate reductase: ghrA.
  D-Glycerate => 2-Phospho-D-glycerate. D-Glycerate + ATP <=> 2-Phospho-D-glycerate + ADP (R08572, EC 2.7.1.165). Catalysed by glycerate 2-kinase: garK (HWQ17_16360), HWQ17_18115.
  2-Phospho-D-glycerate <=> 3-Phospho-D-glycerate (R01518, EC 5.4.2.11, 5.4.2.12). Catalysed by 2,3-bisphosphoglycerate-dependent phosphoglycerate mutase: gpmA (HWQ17_06100); 2,3-bisphosphoglycerate-independent phosphoglycerate mutase: gpmM (HWQ17_12335); 2,3-bisphosphoglycerate-dependent phosphoglycerate mutase: gpmB (HWQ17_09300).

The pathway described above: Glycine, serine and threonine metabolism - Enterobacter pasteurii
KEGG pathway ept00260
Class: Metabolism > Amino acid metabolism

Modules complete in this genome
  Serine biosynthesis, glycerate-3P => serine (M00020)
  Cysteine biosynthesis, homocysteine + serine => cysteine (M00338)
  Threonine biosynthesis, aspartate => homoserine => threonine (M00018)
  Betaine biosynthesis, choline => betaine (M00555)
  Glycine cleavage system (M00621)
